Tyrosine metabolism in Streptomyces massiliensis AP10
Subsystem of AGORA2 Streptomyces massiliensis AP10, a genome-scale metabolic model of Streptomyces massiliensis AP10, version 2.01. It holds 9 reactions and 11 genes.

- 3-Hydroxyphenylacetate + H+ + NADH + O2 => (3,4-dihydroxyphenyl)acetate + H2O + NAD+ in the cytosol. 3-Hydroxyphenylacetate,NADH:oxygen oxidoreductase (3-hydroxylating) (EC 1.14.13.3), encoded by Streptomyces_massiliensis_AP10.RAST.CDS.6729. MetaNetX MNXR15304.
- 4-hydroxyphenylacetate + H+ + NADH + O2 => (3,4-dihydroxyphenyl)acetate + H2O + NAD+ in the cytosol. 4-hydroxyphenylacetate,nadh[c]:oxygen oxidoreductase (3-hydroxylating) (EC 1.14.13.3), encoded by Streptomyces_massiliensis_AP10.RAST.CDS.6729. MetaNetX MNXR72011.
- 5-Carboxymethyl-2-hydroxymuconate <=> 5-Carboxy-2-oxohept-3-enedioate in the cytosol. 5 carboxymethyl 2 hydroxymuconate delta isomerase (EC 5.3.3.10), encoded by Streptomyces_massiliensis_AP10.RAST.CDS.482. MetaNetX MNXR81415.
- 5-Carboxy-2-oxohept-3-enedioate + H+ => 2-Hydroxyhepta-2-4-dienedioate + CO2 in the cytosol. 5 carboxy 2 oxohept 3 enedioate decarboxylation (EC 4.1.1.68), encoded by Streptomyces_massiliensis_AP10.RAST.CDS.3095. MetaNetX MNXR85217.
- 2-Hydroxyhepta-2-4-dienedioate <=> 2-Oxohept-3-ene-1,7-dioate in the cytosol. 2-hydroxyhepta-2,4-diene-1,7-dioate isomerase (EC 4.1.1.68), encoded by Streptomyces_massiliensis_AP10.RAST.CDS.3095. MetaNetX MNXR85184.
- L-Arogenate + NAD+ <=> CO2 + NADH + L-tyrosine in the cytosol. Arogenate dehydrogenase (NAD+) (EC 1.3.1.43), encoded by Streptomyces_massiliensis_AP10.RAST.CDS.2437. MetaNetX MNXR7251.
- L-Arogenate + NADP+ <=> CO2 + NADPH + L-tyrosine in the cytosol. Arogenate dehydrogenase (NADP+) (EC 1.3.1.78), encoded by Streptomyces_massiliensis_AP10.RAST.CDS.2437. MetaNetX MNXR8606.
- 2-Oxoglutarate + L-tyrosine <=> 3-(4-hydroxyphenyl)pyruvate + L-glutamate in the cytosol. Tyrosine Transaminase (EC 2.6.1.1, 2.6.1.5, 2.6.1.57, 2.6.1.9), encoded by (Streptomyces_massiliensis_AP10.RAST.CDS.5198 or Streptomyces_massiliensis_AP10.RAST.CDS.903 or Streptomyces_massiliensis_AP10.RAST.CDS.4787 or Streptomyces_massiliensis_AP10.RAST.CDS.3260) or (Streptomyces_massiliensis_AP10.RAST.CDS.368 and Streptomyces_massiliensis_AP10.RAST.CDS.6210). KEGG R00734; MetaNetX MNXR105000.
- 3-(4-hydroxyphenyl)pyruvate + O2 => CO2 + homogentisate in the cytosol. 4-Hydroxyphenylpyruvate:Oxygen Oxidoreductase (EC 1.13.11.27), encoded by Streptomyces_massiliensis_AP10.RAST.CDS.4601. Rhea 16192; KEGG R02521; MetaNetX MNXR94843.

Genes: Streptomyces_massiliensis_AP10.RAST.CDS.4601, Streptomyces_massiliensis_AP10.RAST.CDS.6729, Streptomyces_massiliensis_AP10.RAST.CDS.3095, Streptomyces_massiliensis_AP10.RAST.CDS.482, Streptomyces_massiliensis_AP10.RAST.CDS.2437, Streptomyces_massiliensis_AP10.RAST.CDS.5198, Streptomyces_massiliensis_AP10.RAST.CDS.903, Streptomyces_massiliensis_AP10.RAST.CDS.4787, Streptomyces_massiliensis_AP10.RAST.CDS.3260, Streptomyces_massiliensis_AP10.RAST.CDS.368, Streptomyces_massiliensis_AP10.RAST.CDS.6210